Organism: Rodentolepis nana. Proteins placed by automatic annotation (unreviewed entries).

Sub-pathway: (R)-mevalonate from acetyl-CoA
Step 2 of 3: hydroxymethylglutaryl-CoA synthase (EC 2.3.3.10). Genes: HNAJ_LOCUS10201 (A0A0R3TRJ0)
  acetoacetyl-CoA + acetyl-CoA + H2O = (3S)-3-hydroxy-3-methylglutaryl-CoA + CoA + H(+) [RHEA:10188]

Pathway: (R)-mevalonate biosynthesis (metabolic intermediate biosynthesis) in Rodentolepis nana.
